anthocyanidin sophoroside metabolism

Organism: Manihot esculenta
Source: CassavaCyc enzyme list, placed on PMN pathways by enzyme name (computationally predicted pathway/genome database)

Steps:
1. UDP-α-D-glucose + cyanidin-3-O-β-D-glucoside => cyanidin 3-O-sophoroside + UDP (EC 2.4.1; RXN-8176)
   enzyme: anthocyanidin 3-O-glucoside 2''-O-glucosyltransferase, encoded by Manes.12G093300
2. UDP-α-D-glucose + pelargonidin-3-O-β-D-glucoside => pelargonidin 3-O-sophoroside + UDP + H+ (EC 2.4.1.-; RXN-8177)
   enzyme: anthocyanidin 3-O-glucoside 2''-O-glucosyltransferase, encoded by Manes.12G093300
3. UDP-α-D-glucose + delphinidin-3-O-β-D-glucoside => delphinidin 3-O-sophoroside + UDP (EC 2.4.1.-; RXN-8178)
   enzyme: anthocyanidin 3-O-glucoside 2''-O-glucosyltransferase, encoded by Manes.12G093300

Genes (1): Manes.12G093300

Identifier: PWY-5286
Pathway class: Anthocyanin Biosynthesis; Metabolic Clusters
Linked pathways: delphinidin-3-O-β-D-glucoside -> anthocyanin biosynthesis (delphinidin 3-O-glucoside)
Expected taxonomic range: Magnoliopsida
Expected taxonomic range: Magnoliopsida
References: PMID 11557083, 15577190, 1367882, 7763602, 16045946, 7492373, 8722091, 12031427, 15842621, 11308352, 10227139, 11515552, 11421075, 14581624

Summary (from the reference record of this pathway):
General background: Diverse structures of anthocyanins significantly contribute to flower color, an important floricultural trait in ornamental plants. The 3-O-glucosylated anthocyanins represent the first stable molecules which are further decorated through glycosylation, acylation and methylation involved in fine adjustment and color variation and stabilization. Antocyanidins often occur as sophoroside, i.e. a diglucoside that consists of glucose attached to the 2''-O-position of the 3-O-glucose moiety of anthocyanidins. Such sophoroside, frequently acylated and methylated, are widely found in such plant families as Lamiacea [PMID 11557083], Convolvulaceae [PMID 15577190] [PMID 1367882] [PMID 7763602] [PMID 7492373] [PMID 16045946] and Ranunculacea [PMID 8722091] [PMID 12031427]. The anthocyanidin that confers the bright blue color to Ipomoea nil (a member of the Convolvulacea) is a sophoroside that forms a complex with several caffeoyl residues, known as Heavenly Blue Antocyanin (HBA). Reddish-brown flowers of dusky mutants of Ipomoea nil contain Wedding Bells Anthocyanin (WBA) representing the most favorite flower hue for Japanese floriculturists [PMID 15842621]. Anthocyanidin sophoroside and their derivatives have been demonstrated to exhibit a strong inhibition of maltase when subjected to an α-glucosidase (AGH) inhibitory assay. Acylation of the anthocyanidin sophoroside increased the inhibitory action substantially [PMID 11308352]. Acylation as a promoting agent has also been shown for the antimutagenicity effect against Salmonella typhimurium TA 98 caused by anthocyanidin sophoroside [PMID 10227139] [PMID 11515552]. Although anthocyanidin sophoroside and derivatives are induced by UV-B (290-320 nm) and act as protectants UV-A irradiation (320-400 nm) produces a down regulation of those anthocyanins implying complex interactions between UVA and UVB responses that remain to be addressed [PMID 11421075]. About the pathway: The crucial step in the formation of anthocyanidin sophoroside as precursors for HBA and WBA in Ipomoea is catalyzed by the anthocyanidin 3-O-glucoside 2-O''-glucosyltransferase (3GGT). The enzyme adds glucose to anthocyanidin 3-glucosides at the 2''-O-position of the glucose moiety forming the corresponding sophorosides. Although the enzyme accepts all three major anthocyanidin 3-O-glucoside, anthocyanidin 3,5-diglucoside are not suitable substrates for the 3GGT [PMID 15842621]. The reddish-brown hue of the flowers (WBA) in mutants of Ipomoea is based on pelargonidin- based anthocyanins whereas the blue flower color (HBA) in this plant has been synthesized from cyanidin-based anthocyanins. It has been found that all the mutants are deficient in a gene that encodes flavonoid 3'-hydroxylase (compare leucopelargonidin and leucocyanidin biosynthesis), involved in the earlier steps towards the biosynthesis of anthocyanins [PMID 14581624].
